MapMan bin: Protein degradation > peptidase families > serine-type peptidase activities > subtilisin-type protease families > SBT4 protease
Species: Arabidopsis thaliana
Database: MapMan bin assignment (Mercator4 X4, Ensembl Plants 39)
Identifier: 19.5.2.1.4
Parent bin: Protein degradation > peptidase families > serine-type peptidase activities > subtilisin-type protease families

Genes assigned to this bin (14):
- AT3G46850 (Subtilase family protein)
- AT5G58840 (Subtilase family protein)
- SBT4.12 (subtilase 4.12)
- AT5G59190 (subtilase family protein)
- AT5G58830 (Subtilisin-like serine endopeptidase family protein)
- AT5G58820 (Subtilisin-like serine endopeptidase family protein)
- AT5G59130 (Subtilase family protein)
- XSP1 (xylem serine peptidase 1)
- AT2G39850 (Subtilisin-like serine endopeptidase family protein)
- AT5G59100 (Subtilisin-like serine endopeptidase family protein)
- SBT4.13 (subtilase 4.13)
- AT3G46840 (Subtilase family protein)
- AT4G15040 (Subtilisin-like serine endopeptidase family protein)
- AT5G03620 (Subtilisin-like serine endopeptidase family protein)
